Organism: Oceanobacillus picturae. Proteins placed by automatic annotation (unreviewed entries).

Sub-pathway: 2-amino-4-hydroxy-6-hydroxymethyl-7,8-dihydropteridine diphosphate from 7,8-dihydroneopterin triphosphate
Step 3 of 4: dihydroneopterin aldolase (EC 4.1.2.25). Genes: folB (BN988_03529, W9AGV9)
  7,8-dihydroneopterin = 6-hydroxymethyl-7,8-dihydropterin + glycolaldehyde [RHEA:10540]
Step 4 of 4: 2-amino-4-hydroxy-6-hydroxymethyldihydropteridine diphosphokinase (EC 2.7.6.3). Genes: folK (BN988_03530, W9BF57)
  6-hydroxymethyl-7,8-dihydropterin + ATP = (7,8-dihydropterin-6-yl)methyl diphosphate + AMP + H(+) [RHEA:11412]

Sub-pathway: 7,8-dihydrofolate from 2-amino-4-hydroxy-6-hydroxymethyl-7,8-dihydropteridine diphosphate and 4-aminobenzoate
Step 1 of 2: dihydropteroate synthase (EC 2.5.1.15). Genes: folP (BN988_03528, W9AHJ4)
  (7,8-dihydropterin-6-yl)methyl diphosphate + 4-aminobenzoate = 7,8-dihydropteroate + diphosphate [RHEA:19949]

Sub-pathway: 5,6,7,8-tetrahydrofolate from 7,8-dihydrofolate
Step 1 of 1: dihydrofolate reductase (EC 1.5.1.3). Genes: dfrA (BN988_00545, W9A9F2)
  (6S)-5,6,7,8-tetrahydrofolate + NADP(+) = 7,8-dihydrofolate + NADPH + H(+) [RHEA:15009]

Pathway: tetrahydrofolate biosynthesis (cofactor biosynthesis) in Oceanobacillus picturae.
